DUMP biosynthesis in Sulfitobacter donghicola DSW-25 = KCTC 12864 = JCM 14565

Class: Pyrimidine metabolism. Proteins placed by automatic annotation (unreviewed entries).

Sub-pathway: dUMP from dCTP (dUTP route)
Step 2 of 2: dUTP diphosphatase (EC 3.6.1.23). Genes: dut (DSW25_12765, A0A073IHS1)
  dUTP + H2O = dUMP + diphosphate + H(+) [RHEA:10248]
